L-threonine biosynthesis in Longilinea arvoryzae

Class: Amino-acid biosynthesis. Proteins placed by automatic annotation (unreviewed entries).

Sub-pathway: L-threonine from L-aspartate
Step 1 of 5: aspartate kinase (EC 2.7.2.4). Genes: LARV_01109 (A0A0S7B7H6)
  L-aspartate + ATP = 4-phospho-L-aspartate + ADP [RHEA:23776]
Step 3 of 5: homoserine dehydrogenase (EC 1.1.1.3). Genes: LARV_03187 (A0A0S7BIG0)
  L-homoserine + NADP(+) = L-aspartate 4-semialdehyde + NADPH + H(+) [RHEA:15761]
Step 4 of 5: homoserine kinase (EC 2.7.1.39). Genes: thrB (LARV_01112, A0A0S7B7K6)
  L-homoserine + ATP = O-phospho-L-homoserine + ADP + H(+) [RHEA:13985]
Step 5 of 5: threonine synthase (EC 4.2.3.1). Genes: LARV_01111 (A0A0S7B838)
  O-phospho-L-homoserine + H2O = L-threonine + phosphate [RHEA:10840]
